Path2Models BMID000000142314: Carotenoid biosynthesis
Organism: Candidatus Methylomirabilis oxyfera
4 reactions and 2 genes.
The model assigns no subsystems; reactions are grouped by the KEGG pathway of their KEGG reaction, so a group may be only a fragment of its pathway. Arrows are two-way because the pipeline did not curate directions.

- 2 Geranylgeranyl diphosphate <=> diphosphate(3-) + (1R,2R,3R)-prephytoene diphosphate in the intracellular. Geranylgeranyl-diphosphate:geranylgeranyl-diphosphate geranylgeranyltransferase (EC 2.5.1.32, 2.5.1.99), encoded by DAMO_1512.
- diphosphate(3-) + 15-cis-phytoene <=> (1R,2R,3R)-prephytoene diphosphate in the intracellular. prephytoene diphosphate:geranylgeranyl-diphosphate geranylgeranyltransferase (EC 2.5.1.32), encoded by DAMO_1512.
- diphosphate(3-) + all-trans-phytoene <=> (1R,2R,3R)-prephytoene diphosphate in the intracellular. prephytoene diphosphate:geranylgeranyl-diphosphate geranylgeranyltransferase (EC 2.5.1.32, 2.5.1.99), encoded by DAMO_1512.
- 2 Farnesyl diphosphate <=> diphosphate(3-) + presqualene diphosphate in the intracellular. farnesyl-diphosphate:farnesyl-diphosphate farnesyltransferase (EC 2.5.1.-, 2.5.1.103, 2.5.1.21, 2.5.1.96), encoded by DAMO_2922.